L-leucine biosynthesis in Paramicrobacterium agarici

Class: Amino-acid biosynthesis. Proteins placed by automatic annotation (unreviewed entries).

Sub-pathway: L-leucine from 3-methyl-2-oxobutanoate
Step 1 of 4: 2-isopropylmalate synthase (EC 2.3.3.13). Genes: leuA (ATJ78_2177, A0A2A9DZ17)
  3-methyl-2-oxobutanoate + acetyl-CoA + H2O = (2S)-2-isopropylmalate + CoA + H(+) [RHEA:21524]
Step 2 of 4: 3-isopropylmalate dehydratase (EC 4.2.1.33). Genes: leuD (ATJ78_2525, A0A2A9DY86), leuC (ATJ78_2526, A0A2A9DZJ9)
  (2R,3S)-3-isopropylmalate = (2S)-2-isopropylmalate [RHEA:32287]
Step 3 of 4: 3-isopropylmalate dehydrogenase (EC 1.1.1.85). Genes: leuB (ATJ78_2547, A0A2A9DYA5)
  (2R,3S)-3-isopropylmalate + NAD(+) = 4-methyl-2-oxopentanoate + CO2 + NADH [RHEA:32271]
Step 4 of 4: branched-chain-amino-acid transaminase (EC 2.6.1.42). Genes: ATJ78_2548 (A0A2A9DZL8)
  L-leucine + 2-oxoglutarate = 4-methyl-2-oxopentanoate + L-glutamate [RHEA:18321]
  L-isoleucine + 2-oxoglutarate = (S)-3-methyl-2-oxopentanoate + L-glutamate [RHEA:24801]
  L-valine + 2-oxoglutarate = 3-methyl-2-oxobutanoate + L-glutamate [RHEA:24813]
Step 4 of 4: branched-chain-amino-acid transaminase (EC 2.6.1.42). Genes: ATJ78_2546 (A0A2A9DYA0)
  L-valine + 2-oxoglutarate = 3-methyl-2-oxobutanoate + L-glutamate [RHEA:24813]
  L-isoleucine + 2-oxoglutarate = (S)-3-methyl-2-oxopentanoate + L-glutamate [RHEA:24801]
  L-leucine + 2-oxoglutarate = 4-methyl-2-oxopentanoate + L-glutamate [RHEA:18321]
